Organism: Amborella trichopoda. Proteins placed by automatic annotation (unreviewed entries).

Sub-pathway: phosphatidylethanolamine from CDP-diacylglycerol
Step 1 of 2: CDP-diacylglycerol--serine O-phosphatidyltransferase (EC 2.7.8.8). Genes: AMTR_s00006p00177250 (W1PDB6)
  a CDP-1,2-diacyl-sn-glycerol + L-serine = a 1,2-diacyl-sn-glycero-3-phospho-L-serine + CMP + H(+) [RHEA:16913]
Step 2 of 2: phosphatidylserine decarboxylase (EC 4.1.1.65). Genes: PSD2 (AMTR_s00071p00038040, U5DHC8), AMTR_s00106p00153400 (W1NYR3)
  a 1,2-diacyl-sn-glycero-3-phospho-L-serine + H(+) = a 1,2-diacyl-sn-glycero-3-phosphoethanolamine + CO2 [RHEA:20828]

Sub-pathway: phosphatidylethanolamine from ethanolamine
Step 2 of 3: ethanolamine-phosphate cytidylyltransferase (EC 2.7.7.14). Genes: AMTR_s00077p00187820 (W1P8R7)
  phosphoethanolamine + CTP + H(+) = CDP-ethanolamine + diphosphate [RHEA:24592]

Not placed at a step:
Other members. Genes: AMTR_s00149p00045110 (W1PGZ4), AMTR_s00025p00194560 (W1PYF1)

Pathway: phosphatidylethanolamine biosynthesis (phospholipid metabolism) in Amborella trichopoda.
